A KEGG organism pathway
Organism: Hydrogenophaga pseudoflava (Prokaryotes > Bacteria > Betaproteobacteria > Hydrogenophaga)
Projected from a reference pathway through KEGG orthologs, so not all of it need apply to this organism.

Reactions
- L-Selenocysteine => L-Alanine + Hydrogen selenide. L-Selenocysteine + Reduced acceptor <=> Hydrogen selenide + L-Alanine + Acceptor (R03599, EC 4.4.1.16). Catalysed by cysteine desulfurase / selenocysteine lyase: csd (HPF_15390).
- Hydrogen selenide => Selenophosphoric acid. ATP + Hydrogen selenide + H2O <=> AMP + Selenophosphoric acid + Orthophosphate (R03595, EC 2.7.9.3). Catalysed by selenide, water dikinase: selD1 (HPF_06440), selD2 (HPF_13580).
- Selenate => Adenylyl selenate. ATP + Selenate <=> Diphosphate + Adenylyl selenate (R04929, EC 2.7.7.4). Catalysed by sulfate adenylyltransferase subunit 1: cysN (HPF_13705); sulfate adenylyltransferase subunit 2: cysD (HPF_13700).
- L-Selenocystathionine => Selenohomocysteine. L-Selenocystathionine + H2O <=> Selenohomocysteine + Ammonia + Pyruvate (R04941, EC 4.4.1.13). Catalysed by cysteine-S-conjugate beta-lyase: metC (HPF_10695).
- Selenohomocysteine => L-Selenomethionine. Selenohomocysteine + 5-Methyltetrahydropteroyltri-L-glutamate <=> L-Selenomethionine + Tetrahydropteroyltri-L-glutamate (R09365, EC 2.1.1.13). Catalysed by 5-methyltetrahydrofolate--homocysteine methyltransferase: metH1 (HPF_01020), metH2 (HPF_01075).
- L-Selenomethionine => Selenomethionyl-tRNA(Met). ATP + L-Selenomethionine + tRNA(Met) <=> AMP + Diphosphate + Selenomethionyl-tRNA(Met) (R04773, EC 6.1.1.10). Catalysed by methionyl-tRNA synthetase: metG (HPF_06670).
- Selenite => Hydrogen selenide. Hydrogen selenide + 3 NADP+ + 3 H2O <=> Selenite + 3 NADPH + 5 H+ (R03596, EC 1.8.1.9). Catalysed by thioredoxin reductase (NADPH): HPF_13715, HPF_18995.
- Methylselenic acid => Methaneselenol. 2 NADPH + 2 H+ + Methylselenic acid <=> 2 NADP+ + 2 H2O + Methaneselenol (R09372, EC 1.8.1.9). Catalysed by thioredoxin reductase (NADPH): HPF_13715, HPF_18995.

Name of this pathway: Selenocompound metabolism - Hydrogenophaga pseudoflava
KEGG pathway hpse00450
Class: Metabolism > Metabolism of other amino acids
